L-isoleucine biosynthesis in Lacicoccus alkaliphilus DSM 16010

Class: Amino-acid biosynthesis. Proteins placed by automatic annotation (unreviewed entries).

Sub-pathway: L-isoleucine from 2-oxobutanoate
Step 1 of 4: acetolactate synthase (EC 2.2.1.6). Genes: SAMN02745189_00821 (A0A1M7CLJ1), SAMN02745189_00822 (A0A1M7CM42)
  2 pyruvate + H(+) = (2S)-2-acetolactate + CO2 [RHEA:25249]
Step 2 of 4: ketol-acid reductoisomerase (NADP(+)) (EC 1.1.1.86); ketol-acid reductoisomerase [NAD(P)(+)] (EC 1.1.1.383). Genes: ilvC (SAMN02745189_00820, A0A1M7CLN0)
  (2R)-2,3-dihydroxy-3-methylbutanoate + NADP(+) = (2S)-2-acetolactate + NADPH + H(+) [RHEA:22068]
  (2R,3R)-2,3-dihydroxy-3-methylpentanoate + NADP(+) = (S)-2-ethyl-2-hydroxy-3-oxobutanoate + NADPH + H(+) [RHEA:13493]
Step 3 of 4: dihydroxy-acid dehydratase (EC 4.2.1.9). Genes: ilvD (SAMN02745189_00824, A0A1M7CLZ1)
  (2R)-2,3-dihydroxy-3-methylbutanoate = 3-methyl-2-oxobutanoate + H2O [RHEA:24809]
  (2R,3R)-2,3-dihydroxy-3-methylpentanoate = (S)-3-methyl-2-oxopentanoate + H2O [RHEA:27694]
Step 4 of 4: branched-chain-amino-acid transaminase (EC 2.6.1.42). Genes: SAMN02745189_02122 (A0A1M7IL46)
  L-valine + 2-oxoglutarate = 3-methyl-2-oxobutanoate + L-glutamate [RHEA:24813]
  L-leucine + 2-oxoglutarate = 4-methyl-2-oxopentanoate + L-glutamate [RHEA:18321]
  L-isoleucine + 2-oxoglutarate = (S)-3-methyl-2-oxopentanoate + L-glutamate [RHEA:24801]
